A KEGG organism pathway
Organism: Blautia parvula (Prokaryotes > Bacteria > Clostridia > Blautia)
Derived from the reference map by orthology, which does not show that the pathway is active here.

## Reactions
Hexadecanoic acid <=> Palmitoyl-CoA. ATP + Hexadecanoic acid + CoA <=> AMP + Palmitoyl-CoA + Diphosphate (R01280, EC 6.2.1.3). Catalysed by long-chain-fatty-acid---CoA ligase: LC508_03305, LC508_11685.
Primary alcohol <=> Aldehyde. Primary alcohol + NAD+ <=> Aldehyde + NADH + H+ (R00623, EC 1.1.1.1). Catalysed by acetaldehyde dehydrogenase / alcohol dehydrogenase: adhE (LC508_23200).
Aldehyde <=> Fatty acid. Aldehyde + NAD+ + H2O <=> Fatty acid + NADH + H+ (R00631, EC 1.2.1.3). Catalysed by aldehyde dehydrogenase (NAD+): LC508_07505.

This pathway is Fatty acid degradation - Blautia parvula.
KEGG pathway blar00071
Class: Metabolism > Lipid metabolism

## Modules complete in this genome
beta-Oxidation, acyl-CoA synthesis (M00086)
